Glycoside Hydrolase family GH16_4

CAZy family.
Mechanism: Retaining e
Clan: GH-B
3D Structure Status: β-jelly roll
Catalytic Nucleophile/Base: Glu (experimental)
Catalytic Proton Donor: Glu (experimental)
Note: Subfamilies established in (Viborg et al., 2019) [PMID: 31501245]

Activities (name, then the residues and bonds around the reacting bond, then the reactant):
EC 3.2.1.39: glucan endo-b-1,3-glucosidase bDGlcp 1,3 bDGlcp 1,3 bDGlcp 1,3 bDGlcp H2O
Characterized enzymes:
endo-β-1,3-glucanase (Lcf), EC 3.2.1.39 - Azumapecten farreri; GenBank AMN92714.1; UniProt A0A140H631
β-1,3-glucanase, EC 3.2.1.39 - Cherax destructor; GenBank AIX48711.1; UniProt A0A0A0YYV9
endo-β-1,3-glucanase (L0), EC 3.2.1.39 - Chlamys albidus; GenBank AAZ04385.1; UniProt Q4FCS2
β-1,3-glucanase, EC 3.2.1.39 - Gecarcoidea natalis; GenBank AIX48712.1; UniProt A0A0A0Z1H0
β-1,3-glucanase (Lam33), EC 3.2.1.39 - Haliotis discus hannai; GenBank BAH84971.1; UniProt C6L684
β-1,3-glucanase 1 / GH16betaGRP-1, EC 3.2.1.39 - Helicoverpa armigera TOOWOOMBA; GenBank ABU98621.1; UniProt B1NLE1
endo-β-1,3-glucanase (GI;Lam16), EC 3.2.1.39 - Littorina sitkana; GenBank ACN22491.1; UniProt C0KUK2
β-1,3(4)-glucanase (MbBgl), EC 3.2.1.39 - Macrotermes barneyi; GenBank QIB03075.2; UniProt A0A6C0TJL0
endo-β-1,3-glucanase (Lv; PyLam38), EC 3.2.1.39 - Mizuhopecten yessoensis; GenBank AAW34372.1; UniProt Q5I6N3
endo-β-1,3-glucanase (Lam16), EC 3.2.1.39 - Perna viridis; GenBank ACM68926.1; UniProt B9W0H7
endo-β-1,3-glucanase (Liv;LIV), EC 3.2.1.39 - Pseudocardium sachalinense; GenBank AAP74223.1; UniProt Q7Z0T2
β-1,3-glucanase (SLam), EC 3.2.1.39 - Spodoptera frugiperda; GenBank ABR28478.1; UniProt A6YQV6
endo-β-1,3-glucanase, EC 3.2.1.39 - Tapes literatus; GenBank AEE89454.1; UniProt F6LP52
β-1,3-glucanase (TLam), EC 3.2.1.39 - Tenebrio molitor; GenBank ACS36221.1; UniProt C6GFH7